UDP-N-acetyl-alpha-D-glucosamine biosynthesis in Trichoderma citrinoviride

Class: Nucleotide-sugar biosynthesis. Proteins placed by automatic annotation (unreviewed entries).

Sub-pathway: N-acetyl-alpha-D-glucosamine 1-phosphate from alpha-D-glucosamine 6-phosphate (route I)
Step 1 of 2: glucosamine-phosphate N-acetyltransferase (EC 2.3.1.4). Genes: BBK36DRAFT_1202615 (A0A2T4B8U4), BBK36DRAFT_1108734 (A0A2T4BLX6)
  D-glucosamine 6-phosphate + acetyl-CoA = N-acetyl-D-glucosamine 6-phosphate + CoA + H(+) [RHEA:10292]
Step 2 of 2: phosphoacetylglucosamine mutase (EC 5.4.2.3). Genes: BBK36DRAFT_1189059 (A0A2T4BKW7)
  N-acetyl-alpha-D-glucosamine 1-phosphate = N-acetyl-D-glucosamine 6-phosphate [RHEA:23804]

Sub-pathway: alpha-D-glucosamine 6-phosphate from D-fructose 6-phosphate
Step 1 of 1: glutamine--fructose-6-phosphate transaminase (isomerizing) (EC 2.6.1.16). Genes: BBK36DRAFT_1156427 (A0A2T4BKN4)
  D-fructose 6-phosphate + L-glutamine = D-glucosamine 6-phosphate + L-glutamate [RHEA:13237]

Not placed at a step:
Other members. Genes: BBK36DRAFT_1118760 (A0A2T4BAU6)
